EMBL GEMs Carnobacterium alterfunditum DSM 5972 pf4: Sterol Biosynthesis
Organism: Carnobacterium alterfunditum DSM 5972 pf4
6 reactions and 3 genes.
The model file names no subsystems; reactions are grouped by the subsystem or pathway that their identifiers have in BiGG, VMH, KEGG or MetaCyc, so a group may be only a fragment of its pathway.

reaction | equation | compartment | EC | gene rule | PMID
MEVK1: Mevalonate kinase  atp | ATP + R Mevalonate => ADP + H+ + R 5 Phosphomevalonate | cytosol | 2.7.1.36 | WP_034546023.1 | -
PMEVK: Phosphomevalonate kinase | ATP + R 5 Phosphomevalonate => ADP + R 5 Diphosphomevalonate | cytosol | 2.7.4.2 | WP_034546029.1 | -
DPMVD: Diphosphomevalonate decarboxylase | ATP + R 5 Diphosphomevalonate => ADP + CO2 + Isopentenyl diphosphate + Phosphate | cytosol | 4.1.1.33 | WP_081884473.1 | -
MEVK2: Mevalonate kinase  ctp | CTP + R Mevalonate => CDP + H+ + R 5 Phosphomevalonate | cytosol | 2.7.1.36 | WP_034546023.1 | -
MEVK3: Mevalonate kinase  gtp | GTP + R Mevalonate => GDP + H+ + R 5 Phosphomevalonate | cytosol | 2.7.1.36 | WP_034546023.1 | -
MEVK4: Mevalonate kinase  utp | UTP + R Mevalonate => H+ + UDP + R 5 Phosphomevalonate | cytosol | 2.7.1.36 | WP_034546023.1 | -